DUMP biosynthesis in Vescimonas coprocola

Class: Pyrimidine metabolism. Proteins placed by automatic annotation (unreviewed entries).

Sub-pathway: dUMP from dCTP (dUTP route)
Step 2 of 2: dUTP diphosphatase (EC 3.6.1.23). Genes: dut (MM50RIKEN_21790, A0A810Q9P7)
  dUTP + H2O = dUMP + diphosphate + H(+) [RHEA:10248]
